EMBL GEMs Onion yellows phytoplasma OY M onion yellows: Membrane Lipid Metabolism
Organism: Onion yellows phytoplasma OY M onion yellows
4 reactions.
The model file names no subsystems; reactions are grouped by the subsystem or pathway that their identifiers have in BiGG, VMH, KEGG or MetaCyc, so a group may be only a fragment of its pathway.

1. Acetyl-CoA C-acetyltransferase, EC 2.3.1.9
   2 Acetyl-CoA <=> Acetoacetyl-CoA + Coenzyme A  (cytosol)

2. Acetyl-CoA carboxylase, EC 6.4.1.2
   Acetyl-CoA + ATP + Bicarbonate => ADP + H+ + Malonyl-CoA + Phosphate  (cytosol)

3. Malonyl-CoA-ACP transacylase, EC 2.3.1.86
   Acyl carrier protein + Malonyl-CoA <=> Coenzyme A + Malonyl-[acyl-carrier protein]  (cytosol)

4. Beta-ketoacyl-ACP synthase (2), EC 2.3.1.180
   Acetyl-CoA + H+ + Malonyl-[acyl-carrier protein] => Acetoacetyl-ACP + CO2 + Coenzyme A  (cytosol)